Various types of N-glycan biosynthesis in Selaginella moellendorffii
Subsystem of Path2Models BMID000000141431, a genome-scale metabolic model of Selaginella moellendorffii. It holds 15 reactions and 29 genes.
The model assigns no subsystems; reactions are grouped by the KEGG pathway of their KEGG reaction, so a group may be only a fragment of its pathway. Arrows are two-way because the pipeline did not curate directions.

- UDP + MNXM4136 <-> UDP-N-acetyl-alpha-D-glucosamine(2-) + MNXM7900 in the intracellular. MNXR59986_i (EC 2.4.1.143), encoded by LOC9655188 [SELMODRAFT_80130]. KEGG R05985.
- 2 H2O + MNXM9313 <-> 2 D-mannopyranose + MNXM7900 in the intracellular. R05984_c (EC 3.2.1.114), encoded by LOC9661439 [SELMODRAFT_116442] or LOC9658305 [SELMODRAFT_154366]. KEGG R05984.
- 4 H2O + MNXM6479 <-> 4 D-mannopyranose + MNXM9328 in the intracellular. R05982_c (EC 3.2.1.113), encoded by LOC9652607 [SELMODRAFT_168485] or LOC9653140 [SELMODRAFT_176646] or LOC9631618 [SELMODRAFT_89711]. KEGG R05982.
- UDP + MNXM9313 <-> UDP-N-acetyl-alpha-D-glucosamine(2-) + MNXM9328 in the intracellular. R05983_c (EC 2.4.1.101), encoded by LOC9635529 [SELMODRAFT_268301]. KEGG R05983.
- H(+) + UDP + N,N'-Diacetylchitobiosyldiphosphodolichol <-> UDP-N-acetyl-alpha-D-glucosamine(2-) + N-Acetyl-D-glucosaminyldiphosphodolichol in the intracellular. UDP-N-acetyl-D-glucosamine:N-acetyl-D-glucosaminyl diphosphodolichol N-acetyl-D-glucosaminyltransferase (EC 2.4.1.141), encoded by LOC9639660 [SELMODRAFT_133829] or LOC9640002 [SELMODRAFT_95950] or LOC9651363 [SELMODRAFT_134806] or LOC9639050 [SELMODRAFT_232928]. KEGG R04494, R05970.
- H2O + MNXM6479 <-> D-mannopyranose + MNXM7899 in the intracellular. alpha 1,2-mannosyloligosaccharide alpha-D-mannohydrolase (EC 3.2.1.113), encoded by LOC9652607 [SELMODRAFT_168485] or LOC9653140 [SELMODRAFT_176646] or LOC9631618 [SELMODRAFT_89711]. KEGG R06722.
- Dolichyl diphosphate + MNXM9288 <-> Protein asparagine + MNXM9308 in the intracellular. R05976_c (EC 2.4.99.18), encoded by LOC9634112 [SELMODRAFT_110405] or LOC9644176 [SELMODRAFT_452919] or LOC9647818 [SELMODRAFT_114688] or LOC9646743 [SELMODRAFT_130912] or LOC9643760 [SELMODRAFT_141539] or LOC9659517 [SELMODRAFT_146333] or LOC9642018 [SELMODRAFT_158248] or LOC9644813 [SELMODRAFT_186434] or LOC9646822 [SELMODRAFT_228671] or LOC9662986 [SELMODRAFT_74404] or LOC9635758 [SELMODRAFT_86944] or LOC9651653 [SELMODRAFT_90202]. KEGG R05976.
- Dolichyl phosphate + MNXM9273 <-> Dolichyl phosphate D-mannose + MNXM9265 in the intracellular. MNXR36298_i (EC 2.4.1.260), encoded by LOC9659709 [SELMODRAFT_91475]. KEGG R06260.
- Dolichyl phosphate + MNXM9262 <-> Dolichyl phosphate D-mannose + (alpha-D-Mannosyl)4-beta-D-mannosyl-diacetylchitobiosyldiphosphodolichol in the intracellular. R06258_c (EC 2.4.1.258), encoded by LOC9640053 [SELMODRAFT_96090]. KEGG R06258.
- Dolichyl phosphate D-mannose + MNXM9273 <-> (alpha-D-Mannosyl)8-beta-D-mannosyl-diacetylchitobiosyldiphosphodolichol + Dolichyl phosphate in the intracellular. R06261_c (EC 2.4.1.261), encoded by LOC9640123 [SELMODRAFT_181974]. KEGG R06261.
- GDP-alpha-D-mannose + MNXM9326 <-> GDP(2-) + (alpha-D-Mannosyl)4-beta-D-mannosyl-diacetylchitobiosyldiphosphodolichol in the intracellular. glycosyl transferase family 1 protein (EC 2.4.1.131), encoded by LOC9655137 [SELMODRAFT_80274]. KEGG R06128.
- GDP(2-) + alpha-D-Mannosyl-beta-D-mannosyl-diacetylchitobiosyldiphosphodolichol <-> beta-D-Mannosyldiacetylchitobiosyldiphosphodolichol + GDP-alpha-D-mannose in the intracellular. GDPmannose:glycolipid 1,3-alpha-D-mannosyltransferase (EC 2.4.1.132), encoded by LOC9647090 [SELMODRAFT_419620]. KEGG R05002, R05973.
- GDP(2-) + beta-D-Mannosyldiacetylchitobiosyldiphosphodolichol <-> N,N'-Diacetylchitobiosyldiphosphodolichol + GDP-alpha-D-mannose in the intracellular. GDPmannose:chitobiosyldiphosphodolichol beta-D-mannosyltransferase (EC 2.4.1.142), encoded by LOC9660521 [SELMODRAFT_82712]. KEGG R04502, R05972.
- GDP-alpha-D-mannose + MNXM9296 <-> GDP(2-) + MNXM9326 in the intracellular. GDP-mannose:glycolipid 1,2-alpha-D-mannosyltransferase (EC 2.4.1.131), encoded by LOC9655137 [SELMODRAFT_80274]. KEGG R06127.
- GDP(2-) + MNXM9296 <-> alpha-D-Mannosyl-beta-D-mannosyl-diacetylchitobiosyldiphosphodolichol + GDP-alpha-D-mannose in the intracellular. GDP-D-mannose:D-Man-alpha-(1->3)-D-Man-beta-(1->4)-D-GlcNAc-beta-(1->4)-D-GlcNAc-diphosphodolichol alpha-6-mannosyltransferase (EC 2.4.1.257), encoded by LOC9647090 [SELMODRAFT_419620]. KEGG R06238.

Genes: LOC9639660, LOC9640002, LOC9651363, LOC9639050, LOC9659709, LOC9640053, LOC9655188, LOC9661439, LOC9658305, LOC9652607, LOC9653140, LOC9631618, LOC9655137, LOC9634112, LOC9644176, LOC9647818, LOC9646743, LOC9643760, LOC9659517, LOC9642018, LOC9644813, LOC9646822, LOC9662986, LOC9635758, LOC9651653, LOC9647090, LOC9660521, LOC9640123, LOC9635529